Organism: Maricaulis salignorans. Proteins placed by automatic annotation (unreviewed entries).

Member: ribonucleoside-diphosphate reductase (EC 1.17.4.1). Genes: SAMN04488568_102329 (A0A1G9NFR4), SAMN04488568_102327 (A0A1G9NGX3)
  a 2'-deoxyribonucleoside 5'-diphosphate + [thioredoxin]-disulfide + H2O = a ribonucleoside 5'-diphosphate + [thioredoxin]-dithiol [RHEA:23252]

Pathway: DNA replication (genetic information processing) in Maricaulis salignorans.
